Multi-process regulation > calcium-dependent signalling > calcium sensor (CaM)
Trifolium pratense, MapMan bin assignment (PLAZA 5.0)

Identifier: 27.7.1
Parent bin: Multi-process regulation > calcium-dependent signalling

Genes assigned to this bin (4):
TPR.G15203, TPR.G11316, TPR.G23705, TPR.G11811
